# Polyamine metabolism > polyamine degradation > copper-containing amine oxidase (CuAO)

Organism: Fragaria vesca
Source: MapMan bin assignment (PLAZA 5.0)

Genes assigned to this bin (5):
FvH4_2g30510 FvH4_4g15360 FvH4_4g15380 FvH4_4g15390 FvH4_5g00610

Identifier: 8.5.1
Parent bin: Polyamine metabolism > polyamine degradation
